Protoporphyrin-IX biosynthesis in Pontimonas salivibrio

Class: Porphyrin-containing compound metabolism. Proteins placed by automatic annotation (unreviewed entries).

Sub-pathway: 5-aminolevulinate from L-glutamyl-tRNA(Glu)
Step 1 of 2: glutamyl-tRNA reductase (EC 1.2.1.70). Genes: hemA (C3B54_11880, A0A2L2BQA6)
  (S)-4-amino-5-oxopentanoate + tRNA(Glu) + NADP(+) = L-glutamyl-tRNA(Glu) + NADPH + H(+) [RHEA:12344]
Step 2 of 2: glutamate-1-semialdehyde 2,1-aminomutase (EC 5.4.3.8). Genes: hemL (C3B54_11876, A0A2L2BQB8)
  (S)-4-amino-5-oxopentanoate = 5-aminolevulinate [RHEA:14265]

Sub-pathway: coproporphyrinogen-III from 5-aminolevulinate
Step 1 of 4: porphobilinogen synthase (EC 4.2.1.24). Genes: C3B54_11877 (A0A2L2BQ95)
  2 5-aminolevulinate = porphobilinogen + 2 H2O + H(+) [RHEA:24064]
Step 3 of 4: uroporphyrinogen-III synthase (EC 4.2.1.75). Genes: C3B54_11878 (A0A2L2BQA9)
  hydroxymethylbilane = uroporphyrinogen III + H2O [RHEA:18965]

Not placed at a step:
Other members. Genes: C3B54_11881 (A0A2L2BQC0)
